Transport, Inner Membrane in Desulfovibrio hydrothermalis AM13 DSM 14728
Subsystem of EMBL GEMs Desulfovibrio hydrothermalis AM13 DSM 14728, a genome-scale metabolic model of Desulfovibrio hydrothermalis AM13 DSM 14728. It holds 87 reactions and 58 genes.
The model file names no subsystems; reactions are grouped by the subsystem or pathway that their identifiers have in BiGG, VMH, KEGG or MetaCyc, so a group may be only a fragment of its pathway.

- 2-Acyl-sn-glycero-3-phosphoglycerol (n-C14:0) [periplasm] -> 2-Acyl-sn-glycero-3-phosphoglycerol (n-C14:0) [cytosol]. 2-Acyl-sn-glycero-3-phosphoglycerol (n-C14:0) transporter via facilitated diffusion (periplasm), no gene assigned.
- H+ [periplasm] + 3-Oxoadipate [periplasm] <-> H+ [cytosol] + 3-Oxoadipate [cytosol]. 3OXOADPt LPAREN pp RPAREN, no gene assigned.
- Phosphoenolpyruvate [cytosol] + N-Acetyl-D-glucosamine [periplasm] -> N-Acetyl-D-glucosamine 6-phosphate [cytosol] + Pyruvate [cytosol]. N-Acetyl-D-glucosamine transport via PEP:Pyr PTS  (periplasm), encoded by WP_015336007.1 and WP_015336008.1 and WP_015336009.1.
- ATP [cytosol] + H2O [cytosol] + D-Alanyl-D-alanine [periplasm] -> ADP [cytosol] + D-Alanyl-D-alanine [cytosol] + H+ [cytosol] + Phosphate [cytosol]. D-alanyl-D-alanine (DalaDala) transport via ABC system (periplasm), encoded by (WP_015334948.1 and WP_015334949.1 and WP_015336302.1 and WP_015336305.1 and WP_015336863.1) or (WP_015334948.1 and WP_015334949.1 and WP_015336305.1 and WP_015336863.1 and WP_015336864.1) or (WP_015334949.1 and WP_015336304.1 and WP_015336305.1 and WP_015336863.1 and WP_015336864.1) or (WP_015334949.1 and WP_015336485.1 and WP_015336863.1 and WP_015336864.1 and WP_027177449.1).
- H+ [periplasm] + Butanol [periplasm] <-> H+ [cytosol] + Butanol [cytosol]. Butanol transport via proton symport (periplasm), no gene assigned.
- ATP [cytosol] + H2O [cytosol] + Cys-Gly [periplasm] -> ADP [cytosol] + Cys-Gly [cytosol] + H+ [cytosol] + Phosphate [cytosol]. L-Cysteinylglycine (Cys-Gly) transport via ABC system (periplasm), encoded by (WP_015334948.1 and WP_015334949.1 and WP_015336302.1 and WP_015336305.1 and WP_015336863.1) or (WP_015334948.1 and WP_015334949.1 and WP_015336305.1 and WP_015336863.1 and WP_015336864.1) or (WP_015334949.1 and WP_015336304.1 and WP_015336305.1 and WP_015336863.1 and WP_015336864.1) or (WP_015334949.1 and WP_015336485.1 and WP_015336863.1 and WP_015336864.1 and WP_027177449.1).
- Phosphoenolpyruvate [cytosol] + N,N'-diacetylchitobiose [periplasm] -> Diacetylchitobiose-6-phosphate [cytosol] + Pyruvate [cytosol]. Chitobiose transport via PEP:Pyr PTS (periplasm), encoded by WP_015336009.1.
- CO2 [periplasm] <-> CO2 [cytosol]. CO2 transporter via diffusion (periplasm), spontaneous (no gene).
- D-Alanine [periplasm] + H+ [periplasm] -> D-Alanine [cytosol] + H+ [cytosol]. D-alanine transport in via proton symport (periplasm), no gene assigned.
- Ethanol [periplasm] <-> Ethanol [cytosol]. Ethanol reversible transport via diffusion (periplasm), spontaneous (no gene).
- ATP [cytosol] + CoA [cytosol] + H+ [periplasm] + Isobutyrate [periplasm] -> AMP [cytosol] + H+ [cytosol] + Diphosphate [cytosol] + Isobutyryl-CoA [cytosol]. Fatty-acid--CoA ligase (isobutanoate transport via vectoral Co-A coupling), encoded by WP_015334919.1.
- ATP [cytosol] + CoA [cytosol] + Butyrate (n-C4:0) [periplasm] + H+ [periplasm] -> AMP [cytosol] + Butanoyl-CoA [cytosol] + H+ [cytosol] + Diphosphate [cytosol]. Fatty-acid--CoA ligase (butanoate transport via vectoral Co-A coupling), encoded by WP_015334919.1.
- ATP [cytosol] + CoA [cytosol] + H+ [periplasm] + 3-Methylbutanoic acid [periplasm] -> AMP [cytosol] + H+ [cytosol] + Diphosphate [cytosol] + Isovaleryl-CoA [cytosol]. Fatty-acid--CoA ligase (isovalerate transport via vectoral Co-A coupling), encoded by WP_015334919.1.
- ATP [cytosol] + Enterochelin [cytosol] + H2O [cytosol] -> ADP [cytosol] + H+ [cytosol] + Phosphate [cytosol] + Enterochelin [periplasm]. Enterochelin transport2 via ABC system periplasm, encoded by WP_015336745.1.
- D-Gluconate [periplasm] + H+ [periplasm] <-> D-Gluconate [cytosol] + H+ [cytosol]. D-gluconate transport via proton symport, reversible (periplasm), encoded by WP_015335579.1.
- D-Glucose [periplasm] + H+ [periplasm] -> D-Glucose [cytosol] + H+ [cytosol]. D-glucose transport in via proton symport (periplasm), encoded by WP_015336470.1.
- ATP [cytosol] + H2O [cytosol] + L-Glutamine [periplasm] -> ADP [cytosol] + L-Glutamine [cytosol] + H+ [cytosol] + Phosphate [cytosol]. L-glutamine transport via ABC system (periplasm) (EC 3.6.3.21), encoded by (WP_015334800.1 and WP_027177392.1) or (WP_015336821.1 and WP_015336822.1 and WP_027177392.1).
- L-Glutamate [periplasm] + Sodium [periplasm] -> L-Glutamate [cytosol] + Sodium [cytosol]. Na+/glutamate symport (periplasm), encoded by WP_015337038.1.
- Phosphate [cytosol] + Glycerol 3-phosphate [periplasm] -> Glycerol 3-phosphate [cytosol] + Phosphate [periplasm]. Glycerol-3-phosphate : phosphate antiporter (periplasm), no gene assigned.
- Glycolate [periplasm] + H+ [periplasm] <-> Glycolate [cytosol] + H+ [cytosol]. Glycolate transport via proton symport, reversible (periplasm), encoded by WP_015336749.1 or WP_015337533.1.
- Glycerol [cytosol] <-> Glycerol [periplasm]. Glycerol transport via channel (periplasm), spontaneous (no gene).
- Guanine [periplasm] + H+ [periplasm] -> Guanine [cytosol] + H+ [cytosol]. Guanine transport in via proton symport (periplasm), encoded by WP_015336884.1.
- H2O [periplasm] <-> H2O [cytosol]. H2O transport via diffusion (periplasm), spontaneous (no gene).
- Hydrogen sulfide [cytosol] -> Hydrogen sulfide [periplasm]. H2s transport (periplasm), spontaneous (no gene).
- ATP [cytosol] + H2O [cytosol] + L-Histidine [periplasm] -> ADP [cytosol] + H+ [cytosol] + L-Histidine [cytosol] + Phosphate [cytosol]. L-histidine transport via ABC system (periplasm) (EC 3.6.3.21), encoded by WP_015334800.1 and WP_027177392.1.
- H+ [periplasm] + Hypoxanthine [periplasm] -> H+ [cytosol] + Hypoxanthine [cytosol]. Hypoxanthine transport in via proton symport (periplasm), encoded by WP_015336884.1.
- ATP [cytosol] + H2O [cytosol] + L-Isoleucine [periplasm] -> ADP [cytosol] + H+ [cytosol] + L-Isoleucine [cytosol] + Phosphate [cytosol]. L-isoleucine transport via ABC system (periplasm), encoded by (WP_015334700.1 and WP_015334701.1 and WP_015334702.1 and WP_015334703.1 and WP_015335429.1) or (WP_015334701.1 and WP_015334702.1 and WP_015335432.1 and WP_015337012.1 and WP_015338018.1) or (WP_015334704.1 and WP_015337008.1 and WP_015337009.1 and WP_015337010.1 and WP_027177270.1).
- ATP [cytosol] + H2O [cytosol] + KDO(2)-lipid IV(A) [cytosol] -> ADP [cytosol] + H+ [cytosol] + Phosphate [cytosol] + KDO(2)-lipid IV(A) [periplasm]. KDO(2)-lipid IV A transport via ABC system (periplasm), encoded by WP_015335842.1 or WP_081588405.1.
- L-alanine-D-glutamate [periplasm] + H+ [periplasm] -> L-alanine-D-glutamate [cytosol] + H+ [cytosol]. L-alanyl-D-glutamate transport in via proton symport (periplasm), encoded by WP_015336377.1.
- L-alanine-L-glutamate [periplasm] + H+ [periplasm] -> L-alanine-L-glutamate [cytosol] + H+ [cytosol]. L-alanyl-L-glutamate transport in via proton symport (periplasm), encoded by WP_015336377.1.
- ATP [cytosol] + H2O [cytosol] + L-Leucine [periplasm] -> ADP [cytosol] + H+ [cytosol] + L-Leucine [cytosol] + Phosphate [cytosol]. L-leucine transport via ABC system (periplasm), encoded by (WP_015334701.1 and WP_015334703.1 and WP_015335430.1 and WP_015337007.1) or (WP_015334700.1 and WP_015334701.1 and WP_015334702.1 and WP_015334703.1 and WP_015335429.1) or (WP_015334700.1 and WP_015334701.1 and WP_015334703.1 and WP_015335430.1 and WP_015337007.1) or (WP_015334701.1 and WP_015334702.1 and WP_015335432.1 and WP_015337012.1 and WP_015338018.1) or (WP_015334704.1 and WP_015337008.1 and WP_015337009.1 and WP_015337010.1 and WP_027177270.1).
- Methanol [periplasm] <-> Methanol [cytosol]. Methanol reversible transport via diffusion (periplasm), spontaneous (no gene).
- Nitrogen [periplasm] <-> Nitrogen [cytosol]. Nitrogen exchange, diffusion (periplasm), no gene assigned.
- Potassium [cytosol] + Ammonium [periplasm] -> Ammonium [cytosol] + Potassium [periplasm]. Ammonium transport out via K+ antiport (periplasm), encoded by WP_015335966.1.
- H+ [periplasm] + Nitrate [periplasm] -> H+ [cytosol] + Nitrate [cytosol]. Nitrate transport in via proton symport (periplasm), no gene assigned.
- Formate [cytosol] + Oxalate [periplasm] <-> Oxalate [cytosol] + Formate [periplasm]. Oxalate:Formate antiporter (periplasm), encoded by WP_015336490.1.
- ATP [cytosol] + H2O [cytosol] + 1,2-didodecanoyl-sn-glycerol 3-phosphate [cytosol] -> ADP [cytosol] + H+ [cytosol] + Phosphate [cytosol] + 1,2-didodecanoyl-sn-glycerol 3-phosphate [periplasm]. Phosphatidate transport via ABC system (n-C12:0, periplasm), encoded by WP_015335842.1 or WP_081588405.1.
- ATP [cytosol] + H2O [cytosol] + 1,2-ditetradecanoyl-sn-glycerol 3-phosphate [cytosol] -> ADP [cytosol] + H+ [cytosol] + Phosphate [cytosol] + 1,2-ditetradecanoyl-sn-glycerol 3-phosphate [periplasm]. Phosphatidate transport via ABC system (n-C14:0, periplasm), encoded by WP_015335842.1 or WP_081588405.1.
- ATP [cytosol] + H2O [cytosol] + 1,2-ditetradec-7-enoyl-sn-glycerol 3-phosphate [cytosol] -> ADP [cytosol] + H+ [cytosol] + Phosphate [cytosol] + 1,2-ditetradec-7-enoyl-sn-glycerol 3-phosphate [periplasm]. Phosphatidate transport via ABC system (n-C14:1, periplasm), encoded by WP_015335842.1 or WP_081588405.1.
- ATP [cytosol] + H2O [cytosol] + 1,2-dihexadecanoyl-sn-glycerol 3-phosphate [cytosol] -> ADP [cytosol] + H+ [cytosol] + Phosphate [cytosol] + 1,2-dihexadecanoyl-sn-glycerol 3-phosphate [periplasm]. Phosphatidate transport via ABC system (n-C16:0, periplasm), encoded by WP_015335842.1 or WP_081588405.1.
- ATP [cytosol] + H2O [cytosol] + 1,2-dihexadec-9-enoyl-sn-glycerol 3-phosphate [cytosol] -> ADP [cytosol] + H+ [cytosol] + Phosphate [cytosol] + 1,2-dihexadec-9-enoyl-sn-glycerol 3-phosphate [periplasm]. Phosphatidate transport via ABC system (n-C16:1, periplasm), encoded by WP_015335842.1 or WP_081588405.1.
- ATP [cytosol] + H2O [cytosol] + 1,2-dioctadecanoyl-sn-glycerol 3-phosphate [cytosol] -> ADP [cytosol] + H+ [cytosol] + Phosphate [cytosol] + 1,2-dioctadecanoyl-sn-glycerol 3-phosphate [periplasm]. Phosphatidate transport via ABC system (n-C18:0, periplasm), encoded by WP_015335842.1 or WP_081588405.1.
- ATP [cytosol] + H2O [cytosol] + 1,2-dioctadec-11-enoyl-sn-glycerol 3-phosphate [cytosol] -> ADP [cytosol] + H+ [cytosol] + Phosphate [cytosol] + 1,2-dioctadec-11-enoyl-sn-glycerol 3-phosphate [periplasm]. Phosphatidate transport via ABC system (n-C18:1, periplasm), encoded by WP_015335842.1 or WP_081588405.1.
- ATP [cytosol] + H2O [cytosol] + Phosphatidylethanolamine (didodecanoyl, n-C12:0) [cytosol] -> ADP [cytosol] + H+ [cytosol] + Phosphate [cytosol] + Phosphatidylethanolamine (didodecanoyl, n-C12:0) [periplasm]. Phosphatidylethanolamine transport via ABC system (n-C12:0, periplasm), encoded by WP_015335842.1 or WP_081588405.1.
- ATP [cytosol] + H2O [cytosol] + Phosphatidylethanolamine (ditetradecanoyl, n-C14:0) [cytosol] -> ADP [cytosol] + H+ [cytosol] + Phosphate [cytosol] + Phosphatidylethanolamine (ditetradecanoyl, n-C14:0) [periplasm]. Phosphatidylethanolamine transport via ABC system (n-C14:0, periplasm), encoded by WP_015335842.1 or WP_081588405.1.
- ATP [cytosol] + H2O [cytosol] + Phosphatidylethanolamine (ditetradec-7-enoyl, n-C14:1) [cytosol] -> ADP [cytosol] + H+ [cytosol] + Phosphate [cytosol] + Phosphatidylethanolamine (ditetradec-7-enoyl, n-C14:1) [periplasm]. Phosphatidylethanolamine transport via ABC system (n-C14:1, periplasm), encoded by WP_015335842.1 or WP_081588405.1.
- ATP [cytosol] + H2O [cytosol] + Phosphatidylethanolamine (dihexadecanoyl, n-C16:0) [cytosol] -> ADP [cytosol] + H+ [cytosol] + Phosphate [cytosol] + Phosphatidylethanolamine (dihexadecanoyl, n-C16:0) [periplasm]. Phosphatidylethanolamine transport via ABC system (n-C16:0, periplasm), encoded by WP_015335842.1 or WP_081588405.1.
- ATP [cytosol] + H2O [cytosol] + Phosphatidylethanolamine (dihexadec-9enoyl, n-C16:1) [cytosol] -> ADP [cytosol] + H+ [cytosol] + Phosphate [cytosol] + Phosphatidylethanolamine (dihexadec-9enoyl, n-C16:1) [periplasm]. Phosphatidylethanolamine transport via ABC system (n-C16:1, periplasm), encoded by WP_015335842.1 or WP_081588405.1.
- ATP [cytosol] + H2O [cytosol] + Phosphatidylethanolamine (dioctadecanoyl, n-C18:0) [cytosol] -> ADP [cytosol] + H+ [cytosol] + Phosphate [cytosol] + Phosphatidylethanolamine (dioctadecanoyl, n-C18:0) [periplasm]. Phosphatidylethanolamine transport via ABC system (n-C18:0, periplasm), encoded by WP_015335842.1 or WP_081588405.1.
- ATP [cytosol] + H2O [cytosol] + Phosphatidylethanolamine (dioctadec-11-enoyl, n-C18:1) [cytosol] -> ADP [cytosol] + H+ [cytosol] + Phosphate [cytosol] + Phosphatidylethanolamine (dioctadec-11-enoyl, n-C18:1) [periplasm]. Phosphatidylethanolamine transport via ABC system (n-C18:1, periplasm), encoded by WP_015335842.1 or WP_081588405.1.
- ATP [cytosol] + H2O [cytosol] + Phosphatidylglycerol (didodecanoyl, n-C12:0) [cytosol] -> ADP [cytosol] + H+ [cytosol] + Phosphate [cytosol] + Phosphatidylglycerol (didodecanoyl, n-C12:0) [periplasm]. Phosphatidylglycerol transport via ABC system (n-C12:0, periplasm), encoded by WP_015335842.1 or WP_081588405.1.
- ATP [cytosol] + H2O [cytosol] + Phosphatidylglycerol (ditetradecanoyl, n-C14:0) [cytosol] -> ADP [cytosol] + H+ [cytosol] + Phosphate [cytosol] + Phosphatidylglycerol (ditetradecanoyl, n-C14:0) [periplasm]. Phosphatidylglycerol transport via ABC system (n-C14:0, periplasm), encoded by WP_015335842.1 or WP_081588405.1.
- ATP [cytosol] + H2O [cytosol] + Phosphatidylglycerol (ditetradec-7-enoyl, n-C14:1) [cytosol] -> ADP [cytosol] + H+ [cytosol] + Phosphate [cytosol] + Phosphatidylglycerol (ditetradec-7-enoyl, n-C14:1) [periplasm]. Phosphatidylglycerol transport via ABC system (n-C14:1, periplasm), encoded by WP_015335842.1 or WP_081588405.1.
- ATP [cytosol] + H2O [cytosol] + Phosphatidylglycerol (dihexadecanoyl, n-C16:0) [cytosol] -> ADP [cytosol] + H+ [cytosol] + Phosphate [cytosol] + Phosphatidylglycerol (dihexadecanoyl, n-C16:0) [periplasm]. Phosphatidylglycerol transport via ABC system (n-C16:0, periplasm), encoded by WP_015335842.1 or WP_081588405.1.
- ATP [cytosol] + H2O [cytosol] + Phosphatidylglycerol (dihexadec-9-enoyl, n-C16:1) [cytosol] -> ADP [cytosol] + H+ [cytosol] + Phosphate [cytosol] + Phosphatidylglycerol (dihexadec-9-enoyl, n-C16:1) [periplasm]. Phosphatidylglycerol transport via ABC system (n-C16:1, periplasm), encoded by WP_015335842.1 or WP_081588405.1.
- ATP [cytosol] + H2O [cytosol] + Phosphatidylglycerol (dioctadecanoyl, n-C18:0) [cytosol] -> ADP [cytosol] + H+ [cytosol] + Phosphate [cytosol] + Phosphatidylglycerol (dioctadecanoyl, n-C18:0) [periplasm]. Phosphatidylglycerol transport via ABC system (n-C18:0, periplasm), encoded by WP_015335842.1 or WP_081588405.1.
- ATP [cytosol] + H2O [cytosol] + Phosphatidylglycerol (dioctadec-11-enoyl, n-C18:1) [cytosol] -> ADP [cytosol] + H+ [cytosol] + Phosphate [cytosol] + Phosphatidylglycerol (dioctadec-11-enoyl, n-C18:1) [periplasm]. Phosphatidylglycerol transport via ABC system (n-C18:1, periplasm), encoded by WP_015335842.1 or WP_081588405.1.
- ATP [cytosol] + H2O [cytosol] + Phosphatidylglycerophosphate (didodecanoyl, n-C12:0) [cytosol] -> ADP [cytosol] + H+ [cytosol] + Phosphate [cytosol] + Phosphatidylglycerophosphate (didodecanoyl, n-C12:0) [periplasm]. Phosphatidylglycerophosphate transport via ABC system (n-C12:0, periplasm), encoded by WP_015335842.1 or WP_081588405.1.
- ATP [cytosol] + H2O [cytosol] + Phosphatidylglycerophosphate (ditetradecanoyl, n-C14:0) [cytosol] -> ADP [cytosol] + H+ [cytosol] + Phosphate [cytosol] + Phosphatidylglycerophosphate (ditetradecanoyl, n-C14:0) [periplasm]. Phosphatidylglycerophosphate transport via ABC system (n-C14:0, periplasm), encoded by WP_015335842.1 or WP_081588405.1.
- ATP [cytosol] + H2O [cytosol] + Phosphatidylglycerophosphate (ditetradec-7-enoyl, n-C14:1) [cytosol] -> ADP [cytosol] + H+ [cytosol] + Phosphate [cytosol] + Phosphatidylglycerophosphate (ditetradec-7-enoyl, n-C14:1) [periplasm]. Phosphatidylglycerophosphate transport via ABC system (n-C14:1, periplasm), encoded by WP_015335842.1 or WP_081588405.1.
- ATP [cytosol] + H2O [cytosol] + Phosphatidylglycerophosphate (dihexadecanoyl, n-C16:0) [cytosol] -> ADP [cytosol] + H+ [cytosol] + Phosphate [cytosol] + Phosphatidylglycerophosphate (dihexadecanoyl, n-C16:0) [periplasm]. Phosphatidylglycerophosphate transport via ABC system (n-C16:0, periplasm), encoded by WP_015335842.1 or WP_081588405.1.
- ATP [cytosol] + H2O [cytosol] + Phosphatidylglycerophosphate (dihexadec-9-enoyl, n-C16:1) [cytosol] -> ADP [cytosol] + H+ [cytosol] + Phosphate [cytosol] + Phosphatidylglycerophosphate (dihexadec-9-enoyl, n-C16:1) [periplasm]. Phosphatidylglycerophosphate transport via ABC system (n-C16:1, periplasm), encoded by WP_015335842.1 or WP_081588405.1.
- ATP [cytosol] + H2O [cytosol] + Phosphatidylglycerophosphate (dioctadecanoyl, n-C18:0) [cytosol] -> ADP [cytosol] + H+ [cytosol] + Phosphate [cytosol] + Phosphatidylglycerophosphate (dioctadecanoyl, n-C18:0) [periplasm]. Phosphatidylglycerophosphate transport via ABC system (n-C18:0, periplasm), encoded by WP_015335842.1 or WP_081588405.1.
- ATP [cytosol] + H2O [cytosol] + Phosphatidylglycerophosphate (dioctadec-11-enoyl, n-C18:1) [cytosol] -> ADP [cytosol] + H+ [cytosol] + Phosphate [cytosol] + Phosphatidylglycerophosphate (dioctadec-11-enoyl, n-C18:1) [periplasm]. Phosphatidylglycerophosphate transport via ABC system (n-C18:1, periplasm), encoded by WP_015335842.1 or WP_081588405.1.
- ATP [cytosol] + H2O [cytosol] + Protoheme [cytosol] -> ADP [cytosol] + H+ [cytosol] + Phosphate [cytosol] + Protoheme [periplasm]. Protoheme transport via ABC system (periplasm) (EC 3.6.3.41), encoded by WP_015336917.1 and WP_015336918.1 and WP_027177238.1.
- Sodium [periplasm] + Propionate (n-C3:0) [periplasm] -> Sodium [cytosol] + Propionate (n-C3:0) [cytosol]. Na+/Propionate symporter (periplasm), encoded by WP_015337285.1.
- H+ [periplasm] + 1-Propanol [periplasm] -> H+ [cytosol] + 1-Propanol [cytosol]. Propanol transport in via proton symport (periplasm), no gene assigned.
- ATP [cytosol] + H2O [cytosol] + L-Prolinylglycine [periplasm] -> ADP [cytosol] + H+ [cytosol] + Phosphate [cytosol] + L-Prolinylglycine [cytosol]. L-Prolinylglycine (Pro-Gly) transport via ABC system (periplasm), encoded by (WP_015334948.1 and WP_015334949.1 and WP_015336302.1 and WP_015336305.1 and WP_015336863.1) or (WP_015334948.1 and WP_015334949.1 and WP_015336305.1 and WP_015336863.1 and WP_015336864.1) or (WP_015334949.1 and WP_015336304.1 and WP_015336305.1 and WP_015336863.1 and WP_015336864.1) or (WP_015334949.1 and WP_015336485.1 and WP_015336863.1 and WP_015336864.1 and WP_027177449.1).
- Sodium [periplasm] + L-Proline [periplasm] -> Sodium [cytosol] + L-Proline [cytosol]. Na+/Proline-L symporter (periplasm), encoded by WP_015337285.1.
- ATP [cytosol] + H2O [cytosol] + Putrescine [periplasm] -> ADP [cytosol] + H+ [cytosol] + Phosphate [cytosol] + Putrescine [cytosol]. Putrescine transport via ABC system (periplasm) (EC 3.6.3.31), encoded by WP_015335686.1.
- ATP [cytosol] + H2O [cytosol] + Salmochelin-S4 [cytosol] -> ADP [cytosol] + H+ [cytosol] + Phosphate [cytosol] + Salmochelin-S4 [periplasm]. Salmochelin S4 transport via ABC system periplasm, encoded by WP_015336745.1.
- H+ [periplasm] + L-Serine [periplasm] <-> H+ [cytosol] + L-Serine [cytosol]. L-serine reversible transport via proton symport (periplasm), no gene assigned.
- Sodium [periplasm] + L-Serine [periplasm] -> Sodium [cytosol] + L-Serine [cytosol]. L-serine via sodium symport (periplasm), encoded by WP_015335761.1.
- ATP [cytosol] + H2O [cytosol] + L-Threonine [periplasm] -> ADP [cytosol] + H+ [cytosol] + Phosphate [cytosol] + L-Threonine [cytosol]. L-threonine transport via ABC system (periplasm), encoded by WP_015334700.1 and WP_015334701.1 and WP_015334702.1 and WP_015334703.1 and WP_015335429.1.
- H+ [periplasm] + L-Threonine [periplasm] <-> H+ [cytosol] + L-Threonine [cytosol]. L-threonine reversible transport via proton symport (periplasm), no gene assigned.
- Sodium [periplasm] + L-Threonine [periplasm] -> Sodium [cytosol] + L-Threonine [cytosol]. L-threonine  via sodium symport (periplasm), encoded by WP_015335761.1.
- Toluene [periplasm] <-> Toluene [cytosol]. Toluene transport via diffusion, no gene assigned.
- H+ [periplasm] + L-Tyrosine [periplasm] <-> H+ [cytosol] + L-Tyrosine [cytosol]. L-tyrosine reversible transport via proton symport (periplasm), encoded by WP_015336423.1.
- ATP [cytosol] + H2O [cytosol] + L-Valine [periplasm] -> ADP [cytosol] + H+ [cytosol] + Phosphate [cytosol] + L-Valine [cytosol]. L-valine transport via ABC system (periplasm), encoded by (WP_015334700.1 and WP_015334701.1 and WP_015334702.1 and WP_015334703.1 and WP_015335429.1) or (WP_015334701.1 and WP_015334702.1 and WP_015335432.1 and WP_015337012.1 and WP_015338018.1) or (WP_015334704.1 and WP_015337008.1 and WP_015337009.1 and WP_015337010.1 and WP_027177270.1).
- ATP [cytosol] + H2O [cytosol] + L-Arginine [periplasm] -> ADP [cytosol] + L-Arginine [cytosol] + H+ [cytosol] + Phosphate [cytosol]. L-arginine transport via ABC system (periplasm) (EC 3.6.3.21), encoded by WP_015334800.1 and WP_027177392.1.
- L-Arginine [cytosol] + H+ [periplasm] -> H+ [cytosol] + L-Arginine [periplasm]. L-arginine transport out via proton antiport (cytoplasm to periplasm), encoded by WP_015337514.1.
- ATP [cytosol] + H2O [cytosol] + L-Cysteine [periplasm] -> ADP [cytosol] + L-Cysteine [cytosol] + H+ [cytosol] + Phosphate [cytosol]. L-cysteine uptake via ABC system (periplasm) (EC 3.6.3.21), encoded by WP_015334799.1 and WP_015334800.1 and WP_015334801.1.
- L-Cysteine [cytosol] -> L-Cysteine [periplasm]. L-cysteine export via facilitated transport, encoded by WP_015335701.1.
- H+ [cytosol] + Indole [cytosol] -> H+ [periplasm] + Indole [periplasm]. Indole transport via proton symport, irreversible (periplasm), encoded by WP_015336078.1 or (WP_015336078.1 and WP_015336079.1).
- H+ [periplasm] + Indole [periplasm] <-> H+ [cytosol] + Indole [cytosol]. Indole transport via proton symport, reversible (periplasm), no gene assigned.
- ATP [cytosol] + H2O [cytosol] + L-Lysine [periplasm] -> ADP [cytosol] + H+ [cytosol] + L-Lysine [cytosol] + Phosphate [cytosol]. L-lysine transport via ABC system (periplasm) (EC 3.6.3.21), encoded by WP_015334800.1 and WP_027177392.1.
- L-Lysine [cytosol] + H+ [periplasm] -> H+ [cytosol] + L-Lysine [periplasm]. L-lysine transport out via proton antiport (cytoplasm to periplasm), encoded by WP_015336552.1 or WP_015337514.1.

Genes: WP_015336007.1, WP_015336008.1, WP_015336009.1, WP_015334948.1, WP_015334949.1, WP_015336302.1, WP_015336305.1, WP_015336863.1, WP_015336864.1, WP_015336304.1, WP_015336485.1, WP_027177449.1, WP_015334800.1, WP_027177392.1, WP_015337514.1, WP_015334799.1, WP_015334801.1, WP_015335701.1, WP_015334919.1, WP_015336745.1, WP_015335579.1, WP_015336470.1, WP_015336821.1, WP_015336822.1, WP_015337038.1, WP_015336749.1, WP_015337533.1, WP_015336884.1, WP_015334700.1, WP_015334701.1, WP_015334702.1, WP_015334703.1, WP_015335429.1, WP_015335432.1, WP_015337012.1, WP_015338018.1, WP_015334704.1, WP_015337008.1, WP_015337009.1, WP_015337010.1, WP_027177270.1, WP_015336078.1, WP_015336079.1, WP_015335842.1, WP_081588405.1, WP_015336377.1, WP_015335430.1, WP_015337007.1, WP_015336552.1, WP_015335966.1, WP_015336490.1, WP_015336917.1, WP_015336918.1, WP_027177238.1, WP_015337285.1, WP_015335686.1, WP_015335761.1, WP_015336423.1